Organism: Natronomonas moolapensis 8.8.11. Proteins placed by automatic annotation (unreviewed entries).

Sub-pathway: 1,4-dihydroxy-2-naphthoate from chorismate
Step 2 of 7: 2-succinyl-5-enolpyruvyl-6-hydroxy-3-cyclohexene-1-carboxylic-acid synthase (EC 2.2.1.9). Genes: menD (Nmlp_2003, M1XPZ7)
  isochorismate + 2-oxoglutarate + H(+) = 5-enolpyruvoyl-6-hydroxy-2-succinyl-cyclohex-3-ene-1-carboxylate + CO2 [RHEA:25593]
Step 4 of 7: o-succinylbenzoate synthase (EC 4.2.1.113). Genes: menC (Nmlp_3071, M1XL75)
  (1R,6R)-6-hydroxy-2-succinyl-cyclohexa-2,4-diene-1-carboxylate = 2-succinylbenzoate + H2O [RHEA:10196]
Step 6 of 7: 1,4-dihydroxy-2-naphthoyl-CoA synthase (EC 4.1.3.36). Genes: menB (Nmlp_3073, M1Y3W1)
  2-succinylbenzoyl-CoA + H(+) = 1,4-dihydroxy-2-naphthoyl-CoA + H2O [RHEA:26562]

Pathway: 1,4-dihydroxy-2-naphthoate biosynthesis (quinol/quinone metabolism) in Natronomonas moolapensis 8.8.11.
